A KEGG organism pathway
Organism: Sphingopyxis alaskensis (Prokaryotes > Bacteria > Alphaproteobacteria > Sphingopyxis)
The steps and any description are KEGG's general ones. This genome's genes are matched to them by orthology.

Reactions
  2-Hydroxy-2,4-pentadienoate => 4-Hydroxy-2-oxopentanoate. 2-Hydroxy-2,4-pentadienoate + H2O <=> 4-Hydroxy-2-oxopentanoate (R02601, EC 4.2.1.80). Catalysed by 2-keto-4-pentenoate hydratase: Sala_3044.
  2-Hydroxymuconate <=> gamma-Oxalocrotonate (R03966, EC 5.3.2.6). Catalysed by 4-oxalocrotonate tautomerase: Sala_2346, Sala_2693.

The pathway described above: Dioxin degradation - Sphingopyxis alaskensis
KEGG pathway sal00621
Class: Metabolism > Xenobiotics biodegradation and metabolism

Dioxins and dioxin-like compounds, including PCDDs, PCDFs and PCBs, are persistent organic pollutants (POPs) that are resistant to environmental degradation. However, POPs can be degraded by certain microorganisms with acquisition of a novel set of enzymes, such as biphenyl degradation by Paraburkholderia xenovorans LB400 involving four novel enzymes encoded in operon-like structures. DDT, another POP, and carbazol are also known to be degraded in similar pathways.
